Cyanate Degradation (SMP0345949)

Organism: Campylobacter upsaliensis JV21
Category: Metabolite Pathway / Metabolic
Propagated by homology from SMP0002111

Summary:
The cyanate degradation pathway begins with the transportation of cyanate into the cytosol through a cynX transporter. Once inside the cytosol cyanate reacts with hydrogen carbonate and a hydrogen ion through a cyanase resulting in the release of carbon dioxide and carbamate. Carbamate reacts spontaneously with hydrogen resulting in the release of ammonium and carbon dioxide. Carbon dioxide reacts with water through carbonic anhydrase resulting in the release of hydrogen ion and hydrogen carbonate.

Reactions among these elements:
1. Carbon dioxide + Water => Hydrogen carbonate; enzyme: carbonic anhydrase

Proteins:
Transporter; Carbonic anhydrase

Genes in the diagram:
cynT

Compounds and other labels in the diagram:
Ammonium; Carbamic acid; Carbon dioxide; Cyanate; Hydrogen carbonate; Hydrogen Ion; Water